Pathway: Biosynthesis of vancomycin group antibiotics - Saccharomonospora xinjiangensis
KEGG pathway sacc01055
Organism: Saccharomonospora xinjiangensis (Prokaryotes > Bacteria > Actinomycetota > Saccharomonospora)
Projected from a reference pathway through KEGG orthologs, so not all of it need apply to this organism.
Class: Metabolism > Metabolism of terpenoids and polyketides

Reactions:
dTDP-glucose => dTDP-4-oxo-6-deoxy-D-glucose. dTDP-glucose <=> dTDP-4-oxo-6-deoxy-D-glucose + H2O (R06513, EC 4.2.1.46). Catalysed by dTDP-glucose 4,6-dehydratase: strE1 (EYD13_03410), strE2 (EYD13_06165).
dTDP-4-oxo-6-deoxy-D-glucose => dTDP-3,4-dioxo-2,6-dideoxy-D-glucose. dTDP-4-oxo-6-deoxy-D-glucose <=> dTDP-3,4-dioxo-2,6-dideoxy-D-glucose + H2O (R05518, EC 4.2.1.159). Catalysed by dTDP-4-dehydro-6-deoxy-alpha-D-glucopyranose 2,3-dehydratase: EYD13_16500.
dTDP-3,4-dioxo-2,6-dideoxy-D-glucose => dTDP-3-amino-2,3,6-trideoxy-4-keto-D-glucose. dTDP-3,4-dioxo-2,6-dideoxy-D-glucose + L-Glutamate <=> dTDP-3-amino-2,3,6-trideoxy-4-keto-D-glucose + 2-Oxoglutarate (R06631, EC 2.6.1.-). Catalysed by dTDP-3-amino-2,3,6-trideoxy-4-keto-D-glucose/dTDP-3-amino-3,4,6-trideoxy-alpha-D-glucose/dTDP-2,6-dideoxy-D-kanosamine transaminase: fdtB (EYD13_16495).
dTDP-3-amino-2,3,6-trideoxy-4-keto-D-glucose => dTDP-3-amino-2,3,6-trideoxy-C-methyl-D-erythro-hexopyranos-4-ulose. dTDP-3-amino-2,3,6-trideoxy-4-keto-D-glucose + S-Adenosyl-L-methionine <=> dTDP-3-amino-2,3,6-trideoxy-C-methyl-D-erythro-hexopyranos-4-ulose + S-Adenosyl-L-homocysteine (R06627). Catalysed by methylation protein EvaC: EYD13_16510.
dTDP-3-amino-2,3,6-trideoxy-C-methyl-D-erythro-hexopyranos-4-ulose <=> dTDP-L-4-oxovancosamine (R06628, EC 5.1.3.-). Catalysed by 5-epimerase: rmlC (EYD13_17005).
Malonyl-CoA => 3,5-Dihydroxyphenylacetyl-CoA. 4 Malonyl-CoA <=> 3,5-Dihydroxyphenylacetyl-CoA + 3 CoA + 4 CO2 + H2O (R06625, EC 2.3.1.246). Catalysed by 3,5-dihydroxyphenylacetyl-CoA synthase: EYD13_07740; isomerase DpgB: EYD13_07735; dehydration protein DpgD: caiD2 (EYD13_07720).
3,5-Dihydroxyphenylacetyl-CoA => 3,5-Dihydroxyphenylglyoxylate. 3,5-Dihydroxyphenylacetyl-CoA + Oxygen <=> 3,5-Dihydroxyphenylglyoxylate + CoA (R06624, EC 1.13.11.80). Catalysed by (3,5-dihydroxyphenyl)acetyl-CoA 1,2-dioxygenase: paaF (EYD13_07730).
